A KEGG organism pathway
Organism: Bacteroides mucinivorans CG01
Projected from a reference pathway through KEGG orthologs, so not all of it need apply to this organism.
Only part of this genome's gene assignments is listed here.

Reaction sequence 1 (genes listed for only part of it)
(1) Glycine + Lipoylprotein => [Protein]-S8-aminomethyldihydrolipoyllysine + CO2. Reaction R03425.
(2) [Protein]-S8-aminomethyldihydrolipoyllysine + Tetrahydrofolate <=> Dihydrolipoylprotein + 5,10-Methylenetetrahydrofolate + Ammonia (R04125, EC 2.1.2.10). Catalysed by glycine cleavage system T protein (aminomethyltransferase): gcvT (VCM39_15530).
(3) Dihydrolipoylprotein <=> Lipoylprotein. Dihydrolipoylprotein + NAD+ <=> Lipoylprotein + NADH + H+ (R03815, EC 1.8.1.4). Catalysed by dihydrolipoyl dehydrogenase: lpdA (VCM39_13895), lpdA (VCM39_22475).
(4) From the substrate of step 2: Glycine + Tetrahydrofolate => Ammonia + 5,10-Methylenetetrahydrofolate. Glycine + Tetrahydrofolate + NAD+ <=> 5,10-Methylenetetrahydrofolate + Ammonia + CO2 + NADH + H+ (R01221, EC 1.4.1.27). Catalysed by dihydrolipoyl dehydrogenase: lpdA; glycine cleavage system T protein (aminomethyltransferase): gcvT.

Further reactions
Enzyme N6-(dihydrolipoyl)lysine <=> Enzyme N6-(lipoyl)lysine. Enzyme N6-(dihydrolipoyl)lysine + NAD+ <=> Enzyme N6-(lipoyl)lysine + NADH + H+ (R07618, EC 1.8.1.4). Catalysed by dihydrolipoyl dehydrogenase: lpdA.

This pathway is Lipoic acid metabolism - Bacteroides mucinivorans CG01.
KEGG pathway bmuc00785
Class: Metabolism > Metabolism of cofactors and vitamins

Modules complete in this genome
Pyruvate oxidation, pyruvate => acetyl-CoA (M00307)
